MapMan bin: Coenzyme metabolism > coenzyme A biosynthesis > phosphopantothenoylcysteine decarboxylase
Species: Cucumis sativus
Database: MapMan bin assignment (MapMan store resource 536)
Identifier: 7.4.4
Parent bin: Coenzyme metabolism > coenzyme A biosynthesis

Genes assigned to this bin (2):
- csav3_1g000770
- csav3_1g009240
